Pathway: Lysine biosynthesis - Penicillium psychrofluorescens
KEGG pathway ppsf00300
Organism: Penicillium psychrofluorescens (Eukaryotes > Fungi > Ascomycetes > Eurotiomycetes)
The steps and any description are KEGG's general ones. This genome's genes are matched to them by orthology.
Only part of this genome's gene assignments is listed here.
Class: Metabolism > Amino acid metabolism

## Lysine biosynthesis, AAA pathway, 2-oxoglutarate => 2-aminoadipate => lysine (module M00030, complete in this genome)
(1) 2-Oxoglutarate + Acetyl-CoA => (R)-2-Hydroxybutane-1,2,4-tricarboxylate. Acetyl-CoA + H2O + 2-Oxoglutarate <=> (R)-2-Hydroxybutane-1,2,4-tricarboxylate + CoA (R00271, EC 2.3.3.14). Catalysed by homocitrate synthase: hcsA (300792716).
(2) (R)-2-Hydroxybutane-1,2,4-tricarboxylate <=> (Z)-But-1-ene-1,2,4-tricarboxylate. (R)-2-Hydroxybutane-1,2,4-tricarboxylate <=> (Z)-But-1-ene-1,2,4-tricarboxylate + H2O (R03444, EC 4.2.1.-). Catalysed by homoaconitase: PFLUO_LOCUS1861 (300787410).
(3) (Z)-But-1-ene-1,2,4-tricarboxylate <=> Homoisocitrate. Homoisocitrate <=> (Z)-But-1-ene-1,2,4-tricarboxylate + H2O (R04371, EC 4.2.1.36). Catalysed by homoaconitate hydratase: lysF (300788799).
(4) Homoisocitrate <=> 2-Oxoadipate. Homoisocitrate + NAD+ <=> 2-Oxoadipate + CO2 + NADH + H+ (R01934, EC 1.1.1.87). Catalysed by homoisocitrate dehydrogenase: lysB (300790111).
(5) 2-Oxoadipate <=> L-2-Aminoadipate. L-2-Aminoadipate + 2-Oxoglutarate <=> 2-Oxoadipate + L-Glutamate (R01939, EC 2.6.1.39). Catalysed by aromatic amino acid aminotransferase I / 2-aminoadipate transaminase: PFLUO_LOCUS2359 (300787963), PFLUO_LOCUS2802 (300788456).
(6) L-2-Aminoadipate => L-2-Aminoadipate adenylate. L-2-Aminoadipate + ATP <=> L-2-Aminoadipate adenylate + Diphosphate (R03098, EC 1.2.1.95). Catalysed by L-2-aminoadipate reductase: aarA (300795395).
(7) L-2-Aminoadipate adenylate => alpha-Aminoadipoyl-S-acyl enzyme. L-2-Aminoadipate adenylate + Holo-Lys2 <=> alpha-Aminoadipoyl-S-acyl enzyme + AMP (R04863, EC 1.2.1.95). Catalysed by L-2-aminoadipate reductase: aarA.
(8) alpha-Aminoadipoyl-S-acyl enzyme => L-2-Aminoadipate 6-semialdehyde. alpha-Aminoadipoyl-S-acyl enzyme + NADPH + H+ <=> L-2-Aminoadipate 6-semialdehyde + Holo-Lys2 + NADP+ (R04390, EC 1.2.1.95). Catalysed by L-2-aminoadipate reductase: aarA.
(9) L-2-Aminoadipate 6-semialdehyde <=> N6-(L-1,3-Dicarboxypropyl)-L-lysine. N6-(L-1,3-Dicarboxypropyl)-L-lysine + NADP+ + H2O <=> L-Glutamate + L-2-Aminoadipate 6-semialdehyde + NADPH + H+ (R02315, EC 1.5.1.10). Catalysed by saccharopine dehydrogenase (NADP+, L-glutamate forming): lys9 (300795351).
(10) N6-(L-1,3-Dicarboxypropyl)-L-lysine <=> L-Lysine. N6-(L-1,3-Dicarboxypropyl)-L-lysine + NAD+ + H2O <=> L-Lysine + 2-Oxoglutarate + NADH + H+ (R00715, EC 1.5.1.7). Catalysed by saccharopine dehydrogenase (NAD+, L-lysine forming): lys1 (300792871).

## Further reactions
* L-Aspartate => 4-Phospho-L-aspartate. ATP + L-Aspartate <=> ADP + 4-Phospho-L-aspartate (R00480, EC 2.7.2.4). Catalysed by aspartate kinase: PFLUO_LOCUS8412 (300794688).
* 4-Phospho-L-aspartate => L-Aspartate 4-semialdehyde. L-Aspartate 4-semialdehyde + Orthophosphate + NADP+ <=> 4-Phospho-L-aspartate + NADPH + H+ (R02291, EC 1.2.1.11). Catalysed by aspartate-semialdehyde dehydrogenase: PFLUO_LOCUS665 (300792729).
* L-Homoserine <=> L-Aspartate 4-semialdehyde. L-Homoserine + NAD+ <=> L-Aspartate 4-semialdehyde + NADH + H+ (R01773, EC 1.1.1.3). Catalysed by homoserine dehydrogenase: PFLUO_LOCUS3370 (300789087), PFLUO_LOCUS6769 (300792861), PFLUO_LOCUS9458 (300795849).
* L-Homoserine <=> L-Aspartate 4-semialdehyde. L-Homoserine + NADP+ <=> L-Aspartate 4-semialdehyde + NADPH + H+ (R01775, EC 1.1.1.3). Catalysed by homoserine dehydrogenase: PFLUO_LOCUS3370, PFLUO_LOCUS6769, PFLUO_LOCUS9458.

## Modules complete in this genome
* Lysine biosynthesis, AAA pathway, 2-oxoglutarate => 2-aminoadipate => lysine (M00030)
* Lysine biosynthesis, 2-oxoglutarate => 2-oxoadipate (M00433)
